Pentose phosphate pathway in Candidatus Rhodobacter oscarellae

Class: Carbohydrate degradation. Proteins placed by automatic annotation (unreviewed entries).

Sub-pathway: D-ribose 5-phosphate from D-ribulose 5-phosphate (non-oxidative stage)
Step 1 of 1: ribose-5-phosphate isomerase (EC 5.3.1.6). Genes: rpiA (AIOL_000593, A0A0J9H412)
  aldehydo-D-ribose 5-phosphate = D-ribulose 5-phosphate [RHEA:14657]

Sub-pathway: D-glyceraldehyde 3-phosphate and beta-D-fructose 6-phosphate from D-ribose 5-phosphate and D-xylulose 5-phosphate (non-oxidative stage)
Step 2 of 3: transaldolase (EC 2.2.1.2). Genes: tal (AIOL_001053, A0A0J9DZI8)
  D-sedoheptulose 7-phosphate + D-glyceraldehyde 3-phosphate = D-erythrose 4-phosphate + beta-D-fructose 6-phosphate [RHEA:17053]

Sub-pathway: D-ribulose 5-phosphate from D-glucose 6-phosphate (oxidative stage)
Step 1 of 3: glucose-6-phosphate dehydrogenase (NADP(+)) (EC 1.1.1.49); glucose-6-phosphate dehydrogenase [NAD(P)(+)] (EC 1.1.1.363). Genes: zwf (AIOL_002476, A0A0J9E3X9)
  D-glucose 6-phosphate + NADP(+) = 6-phospho-D-glucono-1,5-lactone + NADPH + H(+) [RHEA:15841]
Step 2 of 3: 6-phosphogluconolactonase (EC 3.1.1.31). Genes: pgl (AIOL_002475, A0A0J9E3Z5)
  6-phospho-D-glucono-1,5-lactone + H2O = 6-phospho-D-gluconate + H(+) [RHEA:12556]
Step 3 of 3: phosphogluconate dehydrogenase (NADP(+)-dependent, decarboxylating) (EC 1.1.1.44). Genes: AIOL_003109 (A0A0J9GXC0)
  6-phospho-D-gluconate + NADP(+) = D-ribulose 5-phosphate + CO2 + NADPH [RHEA:10116]
